DTTP biosynthesis in Aeromicrobium marinum DSM 15272

Class: Pyrimidine metabolism. Proteins placed by automatic annotation (unreviewed entries).

Member: thymidylate synthase (EC 2.1.1.45). Genes: thyA (HMPREF0063_12414, E2SEF5)
  dUMP + (6R)-5,10-methylene-5,6,7,8-tetrahydrofolate = 7,8-dihydrofolate + dTMP [RHEA:12104]
